Lysobacter sp. FW306-1B-D06B

Carbohydrate-active enzymes of this genome, by CAZy family (locus or protein name [GenBank protein]).
Taxonomy ID: 3140250
Lineage: cellular organisms; Bacteria; Pseudomonadati; Pseudomonadota; Gammaproteobacteria; Lysobacterales; Lysobacteraceae; Lysobacter; unclassified Lysobacter
Glycoside Hydrolases (GH) in 33 proteins; GlycosylTransferases (GT) in 39 proteins; Polysaccharide Lyases (PL) in 2 proteins; Carbohydrate Esterases (CE) in 5 proteins; Carbohydrate-Binding Modules (CBM) in 8 proteins

GH1
  AAFF32_11855 [WZV06078.1]
GH2
  AAFF32_06270 (GalB) [WZV09401.1]
GH3
  AAFF32_06250 [WZV08657.1]
  AAFF32_16325 (NagZ) [WZV06921.1]
  AAFF32_18780 [WZV09511.1]
GH10
  AAFF32_06265 [WZV09400.1]
  AAFF32_06285 [WZV08661.1]
GH13
  AAFF32_01535 [WZV07786.1]
  AAFF32_01550 [WZV07789.1]
GH15
  AAFF32_07895 [WZV08967.1]
GH18
  AAFF32_15470 [WZV06768.1]
  AAFF32_18330 [WZV09507.1]
GH19
  AAFF32_16140 [WZV06889.1]
GH20
  AAFF32_04090 [WZV08258.1]
GH23
  AAFF32_06480 [WZV08699.1]
  AAFF32_01645 [WZV07807.1]
  AAFF32_17510 [WZV07126.1]
  AAFF32_17505 [WZV07125.1]
GH23+CBM50
  AAFF32_16635 [WZV06975.1]
  AAFF32_11250 [WZV05974.1]
GH31
  AAFF32_10350 [WZV05808.1]
GH43
  AAFF32_06305 [WZV08665.1]
GH43+CBM91
  AAFF32_06245 [WZV09398.1]
GH47
  AAFF32_04850 [WZV08389.1]
GH67
  AAFF32_06230 [WZV09396.1]
GH73
  AAFF32_18870 (FlgJ) [WZV07377.1]
GH92
  AAFF32_04875 [WZV08394.1]
GH103
  AAFF32_05795 (MltB) [WZV08570.1]
GH115
  AAFF32_06280 [WZV08660.1]
GH176
  AAFF32_09580 [WZV09282.1]
GH186
  AAFF32_16780 [WZV06994.1]
GHnc
  AAFF32_05800 [WZV08571.1]
  AAFF32_16435 (MltG) [WZV09482.1]
GT2
  AAFF32_04805 [WZV08381.1]
  AAFF32_07355 [WZV08869.1]
  AAFF32_04250 [WZV08286.1]
  AAFF32_07575 [WZV08911.1]
  AAFF32_15270 [WZV06728.1]
  AAFF32_16775 (MdoH) [WZV09486.1]
  AAFF32_09635 [WZV09292.1]
  AAFF32_18405 [WZV07291.1]
  AAFF32_02395 [WZV07937.1]
  AAFF32_10955 [WZV05917.1]
  AAFF32_04490 [WZV09380.1]
  AAFF32_07580 [WZV09406.1]
  AAFF32_04800 [WZV08380.1]
  AAFF32_06145 [WZV08639.1]
GT4
  AAFF32_16785 [WZV06995.1]
  AAFF32_00270 [WZV07555.1]
  AAFF32_10980 [WZV05922.1]
  AAFF32_16415 [WZV06937.1]
  AAFF32_13620 [WZV06417.1]
  AAFF32_15255 [WZV06725.1]
  AAFF32_09585 [WZV09283.1]
  AAFF32_10975 [WZV05921.1]
  AAFF32_10950 [WZV05916.1]
GT4+GT4
  AAFF32_08145 [WZV09013.1]
GT4+GTnc
  AAFF32_07285 [WZV08855.1]
GT9
  AAFF32_16585 [WZV09484.1]
GT19
  AAFF32_10385 (LpxB) [WZV05814.1]
GT20
  AAFF32_07890 (OtsA) [WZV08966.1]
GT28
  AAFF32_07740 (MurG) [WZV08938.1]
GT30
  AAFF32_00255 (WaaA) [WZV07552.1]
GT41
  AAFF32_08670 [WZV09109.1]
GT51
  AAFF32_18410 (MtgA) [WZV09508.1]
  AAFF32_11915 (PbpC) [WZV06090.1]
  AAFF32_19375 [WZV07473.1]
  AAFF32_08160 (MrcB) [WZV09016.1]
GT119
  AAFF32_05790 (RodA) [WZV08569.1]
  AAFF32_07735 (FtsW) [WZV08937.1]
GT121
  AAFF32_10970 [WZV05920.1]
PL1
  AAFF32_05500 [WZV08513.1]
  AAFF32_05485 [WZV08510.1]
CE8
  AAFF32_05495 [WZV08512.1]
CE9
  AAFF32_04160 (NagA) [WZV08269.1]
CE11
  AAFF32_07770 (LpxC) [WZV08942.1]
CE12
  AAFF32_05490 [WZV08511.1]
CE20
  AAFF32_06235 [WZV09397.1]
CBM50
  AAFF32_04775 [WZV09388.1]
  AAFF32_02170 [WZV07896.1]
  AAFF32_10000 [WZV05742.1]
  AAFF32_03220 [WZV08088.1]
  AAFF32_06200 [WZV08650.1]